Organism: Tenacibaculum caenipelagi. Proteins placed by automatic annotation (unreviewed entries).

Other members. Genes: DFQ07_1034 (A0A4R6THK2)

Pathway: L-ascorbate biosynthesis (cofactor biosynthesis) in Tenacibaculum caenipelagi.
